Urate degradation in Vibrio algicola

Class: Purine metabolism. Proteins placed by automatic annotation (unreviewed entries).

Sub-pathway: (S)-allantoin from urate
Step 3 of 3: 2-oxo-4-hydroxy-4-carboxy-5-ureidoimidazoline decarboxylase (EC 4.1.1.97). Genes: uraD (GFB47_12610, A0A5Q0TJ43)
  5-hydroxy-2-oxo-4-ureido-2,5-dihydro-1H-imidazole-5-carboxylate + H(+) = (S)-allantoin + CO2 [RHEA:26301]
